Organism: Paenilisteria weihenstephanensis. Proteins placed by automatic annotation (unreviewed entries).

Sub-pathway: (4-hydroxyphenyl)pyruvate from prephenate (NAD(+) route)
Step 1 of 1: prephenate dehydrogenase (EC 1.3.1.12). Genes: UE46_06870 (A0A1S7FTU5)
  prephenate + NAD(+) = 3-(4-hydroxyphenyl)pyruvate + CO2 + NADH [RHEA:13869]

Pathway: L-tyrosine biosynthesis (amino-acid biosynthesis) in Paenilisteria weihenstephanensis.
